Organism: Halobacillus dabanensis. Proteins placed by automatic annotation (unreviewed entries).

Sub-pathway: glutaryl-CoA from L-lysine
Step 6 of 6: dihydrolipoyllysine-residue succinyltransferase (EC 2.3.1.61). Genes: SAMN04487936_10344 (A0A1I3SPR5)
  N(6)-[(R)-dihydrolipoyl]-L-lysyl-[protein] + succinyl-CoA = N(6)-[(R)-S(8)-succinyldihydrolipoyl]-L-lysyl-[protein] + CoA [RHEA:15213]

Pathway: L-lysine degradation via saccharopine pathway (amino-acid degradation) in Halobacillus dabanensis.
